Organism: Ophiostoma piceae UAMH 11346. Proteins placed by automatic annotation (unreviewed entries).

Member: molybdopterin synthase (EC 2.8.1.12). Genes: cnxH (F503_01814, S3BRL5)
  2 [molybdopterin-synthase sulfur-carrier protein]-C-terminal-Gly-aminoethanethioate + cyclic pyranopterin phosphate + H2O = molybdopterin + 2 [molybdopterin-synthase sulfur-carrier protein]-C-terminal Gly-Gly + 2 H(+) [RHEA:26333]
Member: molybdopterin molybdotransferase (EC 2.10.1.1); molybdopterin adenylyltransferase (EC 2.7.7.75). Genes: F503_03348 (S3C4Z4)
  adenylyl-molybdopterin + molybdate = Mo-molybdopterin + AMP + H(+) [RHEA:35047]
  molybdopterin + ATP + H(+) = adenylyl-molybdopterin + diphosphate [RHEA:31331]
Member: molybdopterin-synthase adenylyltransferase (EC 2.7.7.80); molybdopterin synthase sulfurtransferase (EC 2.8.1.11). Genes: uba4 (F503_04738, S3CD73)
  [molybdopterin-synthase sulfur-carrier protein]-C-terminal Gly-Gly + ATP + H(+) = [molybdopterin-synthase sulfur-carrier protein]-C-terminal Gly-Gly-AMP + diphosphate [RHEA:43616]
  [molybdopterin-synthase sulfur-carrier protein]-C-terminal Gly-Gly-AMP + S-sulfanyl-L-cysteinyl-[cysteine desulfurase] + AH2 = [molybdopterin-synthase sulfur-carrier protein]-C-terminal-Gly-aminoethanethioate + L-cysteinyl-[cysteine desulfurase] + A + AMP + 2 H(+) [RHEA:48612]
Member: cyclic pyranopterin monophosphate synthase (EC 4.6.1.17); GTP 3',8-cyclase (EC 4.1.99.22). Genes: F503_00112 (S3CF65)
  (8S)-3',8-cyclo-7,8-dihydroguanosine 5'-triphosphate = cyclic pyranopterin phosphate + diphosphate [RHEA:49580]
  GTP + AH2 + S-adenosyl-L-methionine = (8S)-3',8-cyclo-7,8-dihydroguanosine 5'-triphosphate + 5'-deoxyadenosine + L-methionine + A + H(+) [RHEA:49576]
Other members. Genes: cnxG (F503_02461, S3CIV7)

Pathway: molybdopterin biosynthesis (cofactor biosynthesis) in Ophiostoma piceae UAMH 11346.
